Acetyl-CoA biosynthesis in Actinoplanes octamycinicus

Class: Metabolic intermediate biosynthesis. Proteins placed by automatic annotation (unreviewed entries).

Sub-pathway: acetyl-CoA from acetate
Step 1 of 2: acetate kinase (EC 2.7.2.1). Genes: ackA (BJY16_000724, A0A7W7M535)
  acetate + ATP = acetyl phosphate + ADP [RHEA:11352]
Step 2 of 2: phosphate acetyltransferase (EC 2.3.1.8). Genes: BJY16_000725 (A0A7W7M537)
  acetyl-CoA + phosphate = acetyl phosphate + CoA [RHEA:19521]
